Organism: Digitaria exilis
Source: MapMan bin assignment (PLAZA 5.0)

Genes assigned to this bin (2):
- Dexi4A01G0008210
- Dexi4B01G0008560

MapMan bin: RNA biosynthesis > RNA polymerase II-dependent transcription > transcription co-activation > MEDIATOR complex > head module > component MED6
Identifier: 15.3.4.4.1.1
Parent bin: RNA biosynthesis > RNA polymerase II-dependent transcription > transcription co-activation > MEDIATOR complex > head module
